Citrate cycle (TCA cycle) - Roseiflexus sp. RS-1
KEGG pathway rrs00020
Organism: Roseiflexus sp. RS-1 (Prokaryotes > Bacteria > Chloroflexota > Roseiflexus)
Projected from a reference pathway through KEGG orthologs, so not all of it need apply to this organism.
Class: Metabolism > Carbohydrate metabolism

The citrate cycle (TCA cycle, Krebs cycle) is an important aerobic pathway for the final steps of the oxidation of carbohydrates and fatty acids. The cycle starts with acetyl-CoA, the activated form of acetate, derived from glycolysis and pyruvate oxidation for carbohydrates and from beta oxidation of fatty acids. The two-carbon acetyl group in acetyl-CoA is transferred to the four-carbon compound of oxaloacetate to form the six-carbon compound of citrate. In a series of reactions two carbons in citrate are oxidized to CO2 and the reaction pathway supplies NADH for use in the oxidative phosphorylation and other metabolic processes. The pathway also supplies important precursor metabolites including 2-oxoglutarate. At the end of the cycle the remaining four-carbon part is transformed back to oxaloacetate. According to the genome sequence data, many organisms seem to lack genes for the full cycle, but contain genes for specific segments.

Citrate cycle (TCA cycle, Krebs cycle) (module M00009, complete in this genome)
(1) Acetyl-CoA + Oxaloacetate <=> Citrate. Citrate + CoA <=> Acetyl-CoA + H2O + Oxaloacetate (R00351, EC 2.3.3.1). Catalysed by citrate synthase: RoseRS_3488.
(2) Citrate <=> Isocitrate. Citrate <=> cis-Aconitate + H2O (R01325, EC 4.2.1.3). Catalysed by aconitate hydratase: RoseRS_0235. Then: Isocitrate <=> cis-Aconitate + H2O (R01900, EC 4.2.1.3). Catalysed by aconitate hydratase: RoseRS_0235. Alternatively: Citrate <=> Isocitrate (R01324, EC 4.2.1.3). Catalysed by aconitate hydratase: RoseRS_0235.
(3) Isocitrate => 2-Oxoglutarate. Isocitrate + NADP+ <=> Oxalosuccinate + NADPH + H+ (R01899, EC 1.1.1.42). Catalysed by isocitrate dehydrogenase: RoseRS_0785. Then: Oxalosuccinate <=> 2-Oxoglutarate + CO2 (R00268, EC 1.1.1.42). Catalysed by isocitrate dehydrogenase: RoseRS_0785. Alternatively: Isocitrate + NADP+ <=> 2-Oxoglutarate + CO2 + NADPH + H+ (R00267, EC 1.1.1.42). Catalysed by isocitrate dehydrogenase: RoseRS_0785.
(4) 2-Oxoglutarate + Enzyme N6-(lipoyl)lysine => [Dihydrolipoyllysine-residue succinyltransferase] S-succinyldihydrolipoyllysine. 2-Oxoglutarate + Thiamin diphosphate <=> 3-Carboxy-1-hydroxypropyl-ThPP + CO2 (R00621, EC 1.2.4.2). Catalysed by 2-oxoglutarate dehydrogenase E1 component: RoseRS_3396. Then: 3-Carboxy-1-hydroxypropyl-ThPP + Enzyme N6-(lipoyl)lysine <=> [Dihydrolipoyllysine-residue succinyltransferase] S-succinyldihydrolipoyllysine + Thiamin diphosphate (R03316, EC 1.2.4.2). Catalysed by 2-oxoglutarate dehydrogenase E1 component: RoseRS_3396. Alternatively: 2-Oxoglutarate + Enzyme N6-(lipoyl)lysine <=> [Dihydrolipoyllysine-residue succinyltransferase] S-succinyldihydrolipoyllysine + CO2 (R01700, EC 1.2.4.2). Catalysed by 2-oxoglutarate dehydrogenase E1 component: RoseRS_3396.
(5) [Dihydrolipoyllysine-residue succinyltransferase] S-succinyldihydrolipoyllysine <=> Succinyl-CoA + Enzyme N6-(dihydrolipoyl)lysine. Succinyl-CoA + Enzyme N6-(dihydrolipoyl)lysine <=> CoA + [Dihydrolipoyllysine-residue succinyltransferase] S-succinyldihydrolipoyllysine (R02570, EC 2.3.1.61). Catalysed by 2-oxoglutarate dehydrogenase E2 component (dihydrolipoamide succinyltransferase): RoseRS_3397.
(6) Enzyme N6-(dihydrolipoyl)lysine <=> Enzyme N6-(lipoyl)lysine. Enzyme N6-(dihydrolipoyl)lysine + NAD+ <=> Enzyme N6-(lipoyl)lysine + NADH + H+ (R07618, EC 1.8.1.4). Catalysed by dihydrolipoyl dehydrogenase: RoseRS_3003.
* Alternative to steps 4-5: 2-Oxoglutarate <=> Succinyl-CoA. 2 Reduced ferredoxin + Succinyl-CoA + CO2 + 2 H+ <=> 2 Oxidized ferredoxin + 2-Oxoglutarate + CoA (R01197, EC 1.2.7.11, 1.2.7.3). Catalysed by 2-oxoglutarate/2-oxoacid ferredoxin oxidoreductase subunit alpha: RoseRS_1370, RoseRS_1551; 2-oxoglutarate/2-oxoacid ferredoxin oxidoreductase subunit beta: RoseRS_1369, RoseRS_1552; 2-oxoglutarate ferredoxin oxidoreductase subunit delta: RoseRS_1371; 2-oxoglutarate ferredoxin oxidoreductase subunit gamma: RoseRS_1368.
(7) Succinyl-CoA <=> Succinate. ATP + Succinate + CoA <=> ADP + Orthophosphate + Succinyl-CoA (R00405, EC 6.2.1.5). Catalysed by succinyl-CoA synthetase alpha subunit: RoseRS_3250; succinyl-CoA synthetase beta subunit: RoseRS_3930.
(8) Succinate <=> Fumarate. Quinone + Succinate <=> Hydroquinone + Fumarate (R02164, EC 1.3.5.1). Catalysed by succinate dehydrogenase flavoprotein subunit: RoseRS_2399; succinate dehydrogenase iron-sulfur subunit: RoseRS_2398; succinate dehydrogenase cytochrome b subunit: RoseRS_2400.
(9) Fumarate <=> (S)-Malate. (S)-Malate <=> Fumarate + H2O (R01082, EC 4.2.1.2). Catalysed by fumarate hydratase, class II: RoseRS_3341.
(10) (S)-Malate <=> Oxaloacetate. (S)-Malate + NAD+ <=> Oxaloacetate + NADH + H+ (R00342, EC 1.1.1.37). Catalysed by malate dehydrogenase: RoseRS_0253.

Pyruvate oxidation, pyruvate => acetyl-CoA (module M00307, complete in this genome)
(1) Pyruvate + Thiamin diphosphate => 2-(alpha-Hydroxyethyl)thiamine diphosphate. Pyruvate + Thiamin diphosphate <=> 2-(alpha-Hydroxyethyl)thiamine diphosphate + CO2 (R00014, EC 1.2.4.1). Catalysed by pyruvate dehydrogenase E1 component subunit alpha: RoseRS_1728; pyruvate dehydrogenase E1 component subunit beta: RoseRS_1727; pyruvate dehydrogenase E1 component: RoseRS_2952.
(2) 2-(alpha-Hydroxyethyl)thiamine diphosphate + Enzyme N6-(lipoyl)lysine <=> [Dihydrolipoyllysine-residue acetyltransferase] S-acetyldihydrolipoyllysine + Thiamin diphosphate (R03270, EC 1.2.4.1). Catalysed by pyruvate dehydrogenase E1 component subunit alpha: RoseRS_1728; pyruvate dehydrogenase E1 component subunit beta: RoseRS_1727; pyruvate dehydrogenase E1 component: RoseRS_2952.
(3) [Dihydrolipoyllysine-residue acetyltransferase] S-acetyldihydrolipoyllysine <=> Acetyl-CoA + Enzyme N6-(dihydrolipoyl)lysine. Acetyl-CoA + Enzyme N6-(dihydrolipoyl)lysine <=> CoA + [Dihydrolipoyllysine-residue acetyltransferase] S-acetyldihydrolipoyllysine (R02569, EC 2.3.1.12). Catalysed by pyruvate dehydrogenase E2 component (dihydrolipoyllysine-residue acetyltransferase): RoseRS_1726.
* Alternative to steps 1-3: Pyruvate => Acetyl-CoA. Pyruvate + CoA + NAD+ <=> Acetyl-CoA + CO2 + NADH + H+ (R00209, EC 1.2.1.104). Catalysed by pyruvate dehydrogenase E1 component subunit alpha: RoseRS_1728; pyruvate dehydrogenase E1 component subunit beta: RoseRS_1727; pyruvate dehydrogenase E1 component: RoseRS_2952; dihydrolipoyl dehydrogenase: RoseRS_3003; pyruvate dehydrogenase E2 component (dihydrolipoyllysine-residue acetyltransferase): RoseRS_1726. Alternatively: 2 Reduced ferredoxin + Acetyl-CoA + CO2 + 2 H+ <=> 2 Oxidized ferredoxin + Pyruvate + CoA (R01196, EC 1.2.7.1, 1.2.7.11). Catalysed by 2-oxoglutarate/2-oxoacid ferredoxin oxidoreductase subunit alpha: RoseRS_1370, RoseRS_1551; 2-oxoglutarate/2-oxoacid ferredoxin oxidoreductase subunit beta: RoseRS_1369, RoseRS_1552; pyruvate-ferredoxin/flavodoxin oxidoreductase: RoseRS_1213. Alternatively: Pyruvate + CoA + Oxidized flavodoxin <=> Acetyl-CoA + CO2 + Reduced flavodoxin (R10866, EC 1.2.8.1). Catalysed by pyruvate-ferredoxin/flavodoxin oxidoreductase: RoseRS_1213.
(4) Enzyme N6-(dihydrolipoyl)lysine <=> Enzyme N6-(lipoyl)lysine. Reaction R07618 (RoseRS_3003), as in step 6 of module M00009.

Further reactions
* Oxaloacetate => Phosphoenolpyruvate. GTP + Oxaloacetate <=> GDP + Phosphoenolpyruvate + CO2 (R00431, EC 4.1.1.32). Catalysed by phosphoenolpyruvate carboxykinase (GTP): RoseRS_2496.
* Oxaloacetate => Phosphoenolpyruvate. ITP + Oxaloacetate <=> IDP + Phosphoenolpyruvate + CO2 (R00726, EC 4.1.1.32). Catalysed by phosphoenolpyruvate carboxykinase (GTP): RoseRS_2496.

Modules complete in this genome
* Citrate cycle, first carbon oxidation, oxaloacetate => 2-oxoglutarate (M00010)
* Citrate cycle, second carbon oxidation, 2-oxoglutarate => oxaloacetate (M00011)
* Gluconeogenesis, oxaloacetate => fructose-6P (M00003)
* Citrate cycle (TCA cycle, Krebs cycle) (M00009)
* Pyruvate oxidation, pyruvate => acetyl-CoA (M00307)
